ZNF655
Organism: Homo sapiens
Evidence: text mining, prediction, high-throughput screens or automatic expansion of pathway diagrams; not curated as such by hand
Identifier: Q8N720
Protein name: Zinc finger protein 655

Text-mined or predicted regulation:
- Transcription factors without a cited paper, each regulates transcription of ZNF655: CTCF, E2F4, EGR1, FOS, GATA3 [PAZAR, DoRothEA confidence D]; FOXA1 [JASPAR, PAZAR, DoRothEA confidence C]; SPI1 [ENCODE-proximal]; ZNF318 [ReMap, DoRothEA confidence D]